Nucleotide-sugar metabolism in Streptococcus cuniculipharyngis

Class: Carbohydrate metabolism. Proteins placed by automatic annotation (unreviewed entries).

Member: UTP--glucose-1-phosphate uridylyltransferase (EC 2.7.7.9). Genes: galU (FRX57_04725, A0A5C5SEM5)
  alpha-D-glucose 1-phosphate + UTP + H(+) = UDP-alpha-D-glucose + diphosphate [RHEA:19889]
